# Xylene degradation - Zobellella sp. DQSA1
KEGG pathway zob00622
Organism: Zobellella sp. DQSA1 (Prokaryotes > Bacteria > other Gammaproteobacteria > Zobellella)
The steps and any description are KEGG's general ones. This genome's genes are matched to them by orthology.
Only part of this genome's gene assignments is listed here.
Class: Metabolism > Xenobiotics biodegradation and metabolism

[Catechol meta-cleavage, catechol => acetyl-CoA / 4-methylcatechol => propanoyl-CoA (module M00569, partly present)]
(1) Catechol => 2-Hydroxymuconate semialdehyde. Reaction R00816.
(2) 2-Hydroxymuconate semialdehyde => 2-Hydroxymuconate. Reaction R02762.
(3) 2-Hydroxymuconate <=> gamma-Oxalocrotonate (R03966, EC 5.3.2.6). Catalysed by 4-oxalocrotonate tautomerase: ACEVBK_04905, ACEVBK_17455.
(4) gamma-Oxalocrotonate => 2-Hydroxy-2,4-pentadienoate. gamma-Oxalocrotonate <=> 2-Hydroxy-2,4-pentadienoate + CO2 (R02602, EC 4.1.1.77). Catalysed by 2-oxo-3-hexenedioate decarboxylase: dmpH (ACEVBK_04805), dmpH (ACEVBK_04900).
(5) 2-Hydroxy-2,4-pentadienoate => 4-Hydroxy-2-oxopentanoate. 2-Hydroxy-2,4-pentadienoate + H2O <=> 4-Hydroxy-2-oxopentanoate (R02601, EC 4.2.1.80). Catalysed by 2-keto-4-pentenoate hydratase: mhpD (ACEVBK_16280); 2-oxopent-4-enoate/cis-2-oxohex-4-enoate hydratase: dmpE (ACEVBK_04780), dmpE (ACEVBK_04925).
(6) 4-Hydroxy-2-oxopentanoate => Pyruvate + Acetaldehyde. Acetaldehyde + Pyruvate <=> 4-Hydroxy-2-oxopentanoate (R00750, EC 4.1.3.39). Catalysed by 4-hydroxy 2-oxovalerate aldolase: dmpG (ACEVBK_16270); 4-hydroxy-2-oxovalerate/4-hydroxy-2-oxohexanoate aldolase: dmpG (ACEVBK_04810), dmpG (ACEVBK_04895).
(7) Acetaldehyde <=> Acetyl-CoA. Acetaldehyde + CoA + NAD+ <=> Acetyl-CoA + NADH + H+ (R00228, EC 1.2.1.10). Catalysed by acetaldehyde dehydrogenase: ACEVBK_16275; acetaldehyde/propanal dehydrogenase: ACEVBK_04815.
(8) New starting compound: 4-Methylcatechol => 2-Hydroxy-5-methyl-cis,cis-muconic semialdehyde. Reaction R05295.
(9) 2-Hydroxy-5-methyl-cis,cis-muconic semialdehyde => 2-Hydroxy-5-methyl-cis,cis-muconate. Reaction R05353.
(10) 2-Hydroxy-5-methyl-cis,cis-muconate <=> 2-Oxo-5-methyl-cis-muconate (R05389, EC 5.3.2.6). Catalysed by 4-oxalocrotonate tautomerase: ACEVBK_04905, ACEVBK_17455.
(11) 2-Oxo-5-methyl-cis-muconate => 2-Hydroxy-cis-hex-2,4-dienoate. 2-Oxo-5-methyl-cis-muconate <=> 2-Hydroxy-cis-hex-2,4-dienoate + CO2 (R05374, EC 4.1.1.77). Catalysed by 2-oxo-3-hexenedioate decarboxylase: dmpH.
(12) 2-Hydroxy-cis-hex-2,4-dienoate => 4-Hydroxy-2-oxohexanoic acid. 2-Hydroxy-cis-hex-2,4-dienoate + H2O <=> 4-Hydroxy-2-oxohexanoic acid (R05864, EC 4.2.1.132). Catalysed by 2-oxopent-4-enoate/cis-2-oxohex-4-enoate hydratase: dmpE.
(13) 4-Hydroxy-2-oxohexanoic acid => Pyruvate + Propanal. Propanal + Pyruvate <=> 4-Hydroxy-2-oxohexanoic acid (R05298, EC 4.1.3.43). Catalysed by 4-hydroxy-2-oxovalerate/4-hydroxy-2-oxohexanoate aldolase: dmpG.
(14) Propanal <=> Propanoyl-CoA. Propanal + NAD+ + CoA <=> Propanoyl-CoA + NADH + H+ (R09097, EC 1.2.1.87). Catalysed by acetaldehyde/propanal dehydrogenase: ACEVBK_04815.
